MapMan bin: Protein modification > phosphorylation > TKL protein kinase superfamily > receptor-like protein kinase (RLCK-XV)
Species: Schrenkiella parvula
Database: MapMan bin assignment (PLAZA 5.0)
Identifier: 18.4.1.44
Parent bin: Protein modification > phosphorylation > TKL protein kinase superfamily

Genes assigned to this bin (2):
- Sp3g14220
- Sp1g39090
